Clusters of the STRING functional association network
Organism: Chara braunii

Phosphomevalonate kinase activity, and Sugar phosphate transporter domain: CBR_g79225, CBR_g54890, CBR_g30318, CBR_g48671, CBR_g74673, CBR_g708, CBR_g3321, CBR_g10803, CBR_g11124, CBR_g11106, CBR_g12024, CBR_g12762, CBR_g17686, CBR_g17953, CBR_g30903, CBR_g31550, CBR_g34163, CBR_g37128, CBR_g38189, CBR_g41779, CBR_g46402, CBR_g50192, CBR_g51221
Phosphomevalonate kinase activity, and Sugar phosphate transporter domain: CBR_g79225, CBR_g54890, CBR_g30318, CBR_g48671, CBR_g74673, CBR_g10803, CBR_g11106, CBR_g12762, CBR_g17953, CBR_g30903, CBR_g31550, CBR_g34163, CBR_g37128, CBR_g38189, CBR_g41779, CBR_g46402, CBR_g51221
Phosphomevalonate kinase activity, and Sugar phosphate transporter domain: CBR_g79225, CBR_g54890, CBR_g30318, CBR_g48671, CBR_g10803, CBR_g12762, CBR_g31550, CBR_g34163, CBR_g37128, CBR_g41779, CBR_g51221
Sugar phosphate transporter domain, and Phosphomevalonate kinase activity: CBR_g79225, CBR_g54890, CBR_g30318, CBR_g48671, CBR_g10803, CBR_g37128
Protein ENHANCED DISEASE RESISTANCE 2-like, and Nucleotide-sugar transmembrane transport: CBR_g24246, CBR_g767, CBR_g765, CBR_g8993, CBR_g20173, CBR_g21763, CBR_g23094, CBR_g28664, CBR_g29261, CBR_g29432, CBR_g44571
Mixed, incl. Ribonuclease P activity, and Protein ENHANCED DISEASE RESISTANCE 2, C-terminal: CBR_g24246, CBR_g767, CBR_g765, CBR_g29261, CBR_g29432
Nicotinate and nicotinamide metabolism, and START domain: CBR_g19214, CBR_g20382, CBR_g32388, CBR_g66755, CBR_g68722, CBR_g70737, CBR_g78861, CBR_g907, CBR_g1188, CBR_g8293, CBR_g12777, CBR_g17645, CBR_g19935, CBR_g20990, CBR_g21752, CBR_g22114, CBR_g27820, CBR_g29264, CBR_g31520, CBR_g34370, CBR_g34799, CBR_g37453, bHLH009, CBR_g38262, CBR_g39981, CBR_g47148, CBR_g49304, CBR_g52683
Nicotinate and nicotinamide metabolism: CBR_g32388, CBR_g66755, CBR_g68722, CBR_g78861, CBR_g907, CBR_g1188, CBR_g8293, CBR_g17645, CBR_g19935, CBR_g20990, CBR_g22114, CBR_g27820, CBR_g29264, CBR_g31520, CBR_g34799, CBR_g38262, CBR_g39981, CBR_g47148, CBR_g49304, CBR_g52683
Nicotinate and nicotinamide metabolism, and START domain: CBR_g32388, CBR_g66755, CBR_g68722, CBR_g78861, CBR_g907, CBR_g8293, CBR_g17645, CBR_g20990, CBR_g22114, CBR_g27820, CBR_g29264, CBR_g31520, CBR_g34799, CBR_g39981, CBR_g52683
Mixed, incl. START domain, and phosphatidylinositol-4-phosphate binding: CBR_g32388, CBR_g66755, CBR_g68722, CBR_g8293, CBR_g17645, CBR_g22114, CBR_g29264, CBR_g34799, CBR_g39981, CBR_g52683
START domain, and phosphatidylinositol-4-phosphate binding: CBR_g32388, CBR_g66755, CBR_g8293, CBR_g22114, CBR_g29264
Mixed, incl. B3 DNA binding domain, and Helix loop helix domain: CBR_g19214, CBR_g70737, CBR_g21752, CBR_g34370, bHLH009
Polymorphic outer membrane protein repeat, and Pectin lyase fold/virulence factor: CBR_g5716, CBR_g7968, CBR_g7964, CBR_g7974, CBR_g19507, CBR_g50066
Inorganic H+ pyrophosphatase: CBR_g3376, CBR_g12787, CBR_g12785, CBR_g26045, CBR_g67777
Harbinger transposase-derived nuclease domain: CBR_g32323, CBR_g38373, CBR_g54854, CBR_g393, CBR_g19247, CBR_g19839, CBR_g22432, CBR_g28526, CBR_g31205, CBR_g44324, CBR_g51119, CBR_g1144, CBR_g2721, CBR_g3869, CBR_g3909, CBR_g3907, CBR_g6642, CBR_g6695, CBR_g8171, CBR_g8836, CBR_g9164, CBR_g9129, CBR_g12303, CBR_g17599, CBR_g19572, CBR_g19861, CBR_g20216, CBR_g22245, CBR_g23087, CBR_g24105, CBR_g24168, CBR_g26362, CBR_g27987, CBR_g30508, CBR_g30620, CBR_g31521, CBR_g31571, CBR_g31859, CBR_g31855, CBR_g33950, CBR_g34406, CBR_g36633, CBR_g38817, CBR_g39194, CBR_g39535, CBR_g40007, CBR_g39851, CBR_g39995, CBR_g41460, CBR_g42051, CBR_g45746, CBR_g47119, CBR_g49666, CBR_g50669, CBR_g54151
Harbinger transposase-derived nuclease domain: CBR_g32323, CBR_g38373, CBR_g54854, CBR_g393, CBR_g19247, CBR_g19839, CBR_g22432, CBR_g28526, CBR_g31205, CBR_g51119, CBR_g1144, CBR_g3907, CBR_g6642, CBR_g6695, CBR_g8171, CBR_g8836, CBR_g9164, CBR_g9129, CBR_g12303, CBR_g17599, CBR_g19572, CBR_g19861, CBR_g20216, CBR_g22245, CBR_g23087, CBR_g24168, CBR_g26362, CBR_g27987, CBR_g30508, CBR_g30620, CBR_g31521, CBR_g31855, CBR_g34406, CBR_g36633, CBR_g38817, CBR_g39535, CBR_g40007, CBR_g39851, CBR_g39995, CBR_g41460, CBR_g42051, CBR_g45746, CBR_g47119, CBR_g49666, CBR_g50669, CBR_g54151
Harbinger transposase-derived nuclease domain: CBR_g32323, CBR_g38373, CBR_g54854, CBR_g19247, CBR_g19839, CBR_g22432, CBR_g28526, CBR_g31205, CBR_g1144, CBR_g3907, CBR_g6642, CBR_g6695, CBR_g8171, CBR_g8836, CBR_g9164, CBR_g12303, CBR_g17599, CBR_g19572, CBR_g19861, CBR_g20216, CBR_g22245, CBR_g23087, CBR_g24168, CBR_g26362, CBR_g27987, CBR_g30620, CBR_g31521, CBR_g31855, CBR_g34406, CBR_g36633, CBR_g38817, CBR_g39535, CBR_g40007, CBR_g39851, CBR_g39995, CBR_g41460, CBR_g42051, CBR_g45746, CBR_g49666, CBR_g54151
Harbinger transposase-derived nuclease domain: CBR_g32323, CBR_g38373, CBR_g54854, CBR_g19247, CBR_g19839, CBR_g22432, CBR_g28526, CBR_g1144, CBR_g6695, CBR_g9164, CBR_g12303, CBR_g17599, CBR_g19572, CBR_g19861, CBR_g22245, CBR_g24168, CBR_g30620, CBR_g31521, CBR_g31855, CBR_g34406, CBR_g36633, CBR_g39535, CBR_g40007, CBR_g39851, CBR_g39995, CBR_g41460, CBR_g45746, CBR_g49666
Harbinger transposase-derived nuclease domain: CBR_g32323, CBR_g38373, CBR_g19247, CBR_g22432, CBR_g28526, CBR_g1144, CBR_g12303, CBR_g19572, CBR_g19861, CBR_g22245, CBR_g30620, CBR_g36633, CBR_g39535, CBR_g40007, CBR_g41460, CBR_g49666
Harbinger transposase-derived nuclease domain: CBR_g32323, CBR_g38373, CBR_g22432, CBR_g1144, CBR_g12303, CBR_g22245, CBR_g30620, CBR_g36633, CBR_g40007, CBR_g41460, CBR_g49666
Harbinger transposase-derived nuclease domain: CBR_g38373, CBR_g12303, CBR_g30620, CBR_g36633, CBR_g40007, CBR_g49666
Harbinger transposase-derived nuclease domain: CBR_g19247, CBR_g28526, CBR_g19572, CBR_g19861, CBR_g39535
Histone deacetylase complex, and Harbinger transposase-derived nuclease domain: CBR_g19839, CBR_g9164, CBR_g24168, CBR_g31521, CBR_g39851, CBR_g45746
Harbinger transposase-derived nuclease domain: CBR_g31205, CBR_g3907, CBR_g6642, CBR_g8171, CBR_g8836, CBR_g20216, CBR_g23087, CBR_g26362, CBR_g27987, CBR_g38817, CBR_g42051, CBR_g54151
Harbinger transposase-derived nuclease domain: CBR_g26362, CBR_g27987, CBR_g38817, CBR_g42051, CBR_g54151
Harbinger transposase-derived nuclease domain: CBR_g51119, CBR_g9129, CBR_g30508, CBR_g47119, CBR_g50669
Harbinger transposase-derived nuclease domain: CBR_g44324, CBR_g2721, CBR_g24105, CBR_g31571, CBR_g33950
Harbinger transposase-derived nuclease domain: CBR_g84515, CBR_g19570, CBR_g21231, CBR_g23985, CBR_g25794, CBR_g31838, CBR_g38903, CBR_g50119, CBR_g55623, CBR_g57224
Harbinger transposase-derived nuclease domain: CBR_g84515, CBR_g23985, CBR_g25794, CBR_g50119, CBR_g55623
Harbinger transposase-derived nuclease domain: CBR_g327, CBR_g993, CBR_g2997, CBR_g4784, CBR_g48232, CBR_g49301, CBR_g49664
Harbinger transposase-derived nuclease domain: CBR_g12430, CBR_g49504, CBR_g3270, CBR_g10927, CBR_g18761, CBR_g44910
PRC1 complex, and Harbinger transposase-derived nuclease domain: CBR_g36932, CBR_g1187, CBR_g20211, CBR_g27779, CBR_g32507, CBR_g32644, CBR_g39165, CBR_g40758, CBR_g44373, CBR_g50656, CBR_g51271, CBR_g54773
Harbinger transposase-derived nuclease domain: CBR_g1187, CBR_g20211, CBR_g27779, CBR_g32507, CBR_g32644, CBR_g40758
BEACH domain superfamily, and Harbinger transposase-derived nuclease domain: CBR_g68789, CBR_g3065, CBR_g8848, CBR_g18951, CBR_g22133, CBR_g32065, CBR_g34384, CBR_g40732, CBR_g51763, CBR_g55066
BEACH domain superfamily, and Harbinger transposase-derived nuclease domain: CBR_g22133, CBR_g32065, CBR_g34384, CBR_g51763, CBR_g55066
PRC1 complex, and Harbinger transposase-derived nuclease domain: CBR_g12496, CBR_g1077, CBR_g8183, CBR_g19533, CBR_g21157
PRC1 complex, and Harbinger transposase-derived nuclease domain: CBR_g38675, CBR_g44310, CBR_g459, CBR_g1208, CBR_g2979, CBR_g3280, CBR_g7960, CBR_g12823, CBR_g50081, CBR_g56615
Harbinger transposase-derived nuclease domain: CBR_g44310, CBR_g459, CBR_g1208, CBR_g2979, CBR_g7960
PRC1 complex, and Harbinger transposase-derived nuclease domain: CBR_g18628, CBR_g39276, CBR_g55476, CBR_g57024, CBR_g63083, CBR_g3332, CBR_g17096, CBR_g19288, CBR_g22090, CBR_g22297, CBR_g30558, CBR_g31583, CBR_g39069, CBR_g41234, CBR_g44396, CBR_g48044, CBR_g48477, CBR_g49074, CBR_g49211, CBR_g52094
PRC1 complex, and Harbinger transposase-derived nuclease domain: CBR_g18628, CBR_g55476, CBR_g57024, CBR_g3332, CBR_g17096, CBR_g19288, CBR_g22297, CBR_g31583, CBR_g39069, CBR_g41234, CBR_g44396, CBR_g48044, CBR_g48477, CBR_g49211, CBR_g52094
